Coenzyme A biosynthesis in Candidatus Fukatsuia symbiotica

Class: Cofactor biosynthesis. Proteins placed by automatic annotation (unreviewed entries).

Sub-pathway: CoA from (R)-pantothenate
Step 1 of 5: pantothenate kinase (EC 2.7.1.33). Genes: coaA (CCS41_11620, A0A2U8I730)
  (R)-pantothenate + ATP = (R)-4'-phosphopantothenate + ADP + H(+) [RHEA:16373]
Step 3 of 5: phosphopantothenoylcysteine decarboxylase (EC 4.1.1.36); phosphopantothenate--cysteine ligase (CTP) (EC 6.3.2.5). Genes: coaBC (CCS41_03560, A0A2U8I804)
  N-[(R)-4-phosphopantothenoyl]-L-cysteine + H(+) = (R)-4'-phosphopantetheine + CO2 [RHEA:16793]
  (R)-4'-phosphopantothenate + L-cysteine + CTP = N-[(R)-4-phosphopantothenoyl]-L-cysteine + CMP + diphosphate + H(+) [RHEA:19397]
Step 4 of 5: pantetheine-phosphate adenylyltransferase (EC 2.7.7.3). Genes: coaD (CCS41_12975, A0A2U8I7Z0)
  (R)-4'-phosphopantetheine + ATP + H(+) = 3'-dephospho-CoA + diphosphate [RHEA:19801]
Step 5 of 5: dephospho-CoA kinase (EC 2.7.1.24). Genes: coaE (CCS41_01105, A0A2U8I2T1)
  3'-dephospho-CoA + ATP = ADP + CoA + H(+) [RHEA:18245]
